Organism: Saccharum spontaneum
Source: MapMan bin assignment (PLAZA 5.0)

Base-exchange pathway (6):
Sspon.03G0018990-1A, Sspon.03G0018990-2B, Sspon.03G0018990-3C, Sspon.07G0002550-3C, Sspon.07G0021900-1B, Sspon.07G0030270-1C

MapMan bin: Lipid metabolism > glycerolipid biosynthesis > phosphatidylserine
Identifier: 5.2.6
Parent bin: Lipid metabolism > glycerolipid biosynthesis
Child terms with annotated genes: Lipid metabolism > glycerolipid biosynthesis > phosphatidylserine > base-exchange pathway (6)
